(R)-pantothenate biosynthesis in Candidatus Sodalis pierantonii str. SOPE

Class: Cofactor biosynthesis. Proteins placed by automatic annotation (unreviewed entries).

Sub-pathway: (R)-pantoate from 3-methyl-2-oxobutanoate
Step 1 of 2: 3-methyl-2-oxobutanoate hydroxymethyltransferase (EC 2.1.2.11). Genes: panB (SOPEG_0948, W0HLF8)
  (6R)-5,10-methylene-5,6,7,8-tetrahydrofolate + 3-methyl-2-oxobutanoate + H2O = 2-dehydropantoate + (6S)-5,6,7,8-tetrahydrofolate [RHEA:11824]
Step 2 of 2: 2-dehydropantoate 2-reductase (EC 1.1.1.169). Genes: SOPEG_3713 (W0HLY4)
  (R)-pantoate + NADP(+) = 2-dehydropantoate + NADPH + H(+) [RHEA:16233]

Sub-pathway: beta-alanine from L-aspartate
Step 1 of 1: aspartate 1-decarboxylase (EC 4.1.1.11). Genes: panD (SOPEG_0946, W0HMB3)
  L-aspartate + H(+) = beta-alanine + CO2 [RHEA:19497]

Sub-pathway: (R)-pantothenate from (R)-pantoate and beta-alanine
Step 1 of 1: pantoate--beta-alanine ligase (AMP-forming) (EC 6.3.2.1). Genes: panC (SOPEG_0947, W0HHV4)
  (R)-pantoate + beta-alanine + ATP = (R)-pantothenate + AMP + diphosphate + H(+) [RHEA:10912]
